Riboflavin biosynthesis in Deinococcus phoenicis

Class: Cofactor biosynthesis. Proteins placed by automatic annotation (unreviewed entries).

Sub-pathway: 2-hydroxy-3-oxobutyl phosphate from D-ribulose 5-phosphate
Step 1 of 1: 3,4-dihydroxy-2-butanone-4-phosphate synthase (EC 4.1.99.12); GTP cyclohydrolase II (EC 3.5.4.25). Genes: ribBA (DEIPH_ctg004orf0053, A0A016QTY4)
  D-ribulose 5-phosphate = (2S)-2-hydroxy-3-oxobutyl phosphate + formate + H(+) [RHEA:18457]
  GTP + 4 H2O = 2,5-diamino-6-hydroxy-4-(5-phosphoribosylamino)-pyrimidine + formate + 2 phosphate + 3 H(+) [RHEA:23704]

Sub-pathway: 5-amino-6-(D-ribitylamino)uracil from GTP
Step 2 of 4: diaminohydroxyphosphoribosylaminopyrimidine deaminase (EC 3.5.4.26); 5-amino-6-(5-phosphoribosylamino)uracil reductase (EC 1.1.1.193). Genes: DEIPH_ctg004orf0051 (A0A016QU24)
  2,5-diamino-6-hydroxy-4-(5-phosphoribosylamino)-pyrimidine + H2O + H(+) = 5-amino-6-(5-phospho-D-ribosylamino)uracil + NH4(+) [RHEA:21868]
  5-amino-6-(5-phospho-D-ribitylamino)uracil + NADP(+) = 5-amino-6-(5-phospho-D-ribosylamino)uracil + NADPH + H(+) [RHEA:17845]

Sub-pathway: riboflavin from 2-hydroxy-3-oxobutyl phosphate and 5-amino-6-(D-ribitylamino)uracil
Step 1 of 2: 6,7-dimethyl-8-ribityllumazine synthase (EC 2.5.1.78). Genes: ribH (DEIPH_ctg008orf0120, A0A016QTD8)
  (2S)-2-hydroxy-3-oxobutyl phosphate + 5-amino-6-(D-ribitylamino)uracil = 6,7-dimethyl-8-(1-D-ribityl)lumazine + phosphate + 2 H2O + H(+) [RHEA:26152]
